Pathway: Histidine metabolism - Spathaspora passalidarum
KEGG pathway spaa00340
Organism: Spathaspora passalidarum (Eukaryotes > Fungi > Ascomycetes > Pichiomycetes)
Genes are placed on KEGG's reference pathway by orthology. The organism may not use every step.
Class: Metabolism > Amino acid metabolism

Histidine biosynthesis, PRPP => histidine (module M00026, complete in this genome):
1. 5-Phospho-alpha-D-ribose 1-diphosphate <=> 1-(5-Phospho-D-ribosyl)-ATP. 1-(5-Phospho-D-ribosyl)-ATP + Diphosphate <=> ATP + 5-Phospho-alpha-D-ribose 1-diphosphate (R01071, EC 2.4.2.17). Catalysed by ATP phosphoribosyltransferase: SPAPADRAFT_63070.
2. 1-(5-Phospho-D-ribosyl)-ATP => Phosphoribosyl-AMP. 1-(5-Phospho-D-ribosyl)-ATP + H2O <=> Phosphoribosyl-AMP + Diphosphate (R04035, EC 3.6.1.31). Catalysed by phosphoribosyl-ATP pyrophosphohydrolase / phosphoribosyl-AMP cyclohydrolase / histidinol dehydrogenase: HIS2 (SPAPADRAFT_141809).
3. Phosphoribosyl-AMP => 5-(5-Phospho-D-ribosylaminoformimino)-1-(5-phosphoribosyl)-imidazole-4-carboxamide. Phosphoribosyl-AMP + H2O <=> 5-(5-Phospho-D-ribosylaminoformimino)-1-(5-phosphoribosyl)-imidazole-4-carboxamide (R04037, EC 3.5.4.19). Catalysed by phosphoribosyl-ATP pyrophosphohydrolase / phosphoribosyl-AMP cyclohydrolase / histidinol dehydrogenase: HIS2.
4. 5-(5-Phospho-D-ribosylaminoformimino)-1-(5-phosphoribosyl)-imidazole-4-carboxamide <=> N-(5'-Phospho-D-1'-ribulosylformimino)-5-amino-1-(5''-phospho-D-ribosyl)-4-imidazolecarboxamide (R04640, EC 5.3.1.16). Catalysed by phosphoribosylformimino-5-aminoimidazole carboxamide ribotide isomerase: SPAPADRAFT_130719.
5. N-(5'-Phospho-D-1'-ribulosylformimino)-5-amino-1-(5''-phospho-D-ribosyl)-4-imidazolecarboxamide => D-erythro-1-(Imidazol-4-yl)glycerol 3-phosphate. N-(5'-Phospho-D-1'-ribulosylformimino)-5-amino-1-(5''-phospho-D-ribosyl)-4-imidazolecarboxamide + L-Glutamine <=> D-erythro-1-(Imidazol-4-yl)glycerol 3-phosphate + 1-(5'-Phosphoribosyl)-5-amino-4-imidazolecarboxamide + L-Glutamate (R04558, EC 4.3.2.10). Catalysed by imidazole glycerol-phosphate synthase: SPAPADRAFT_63608.
6. D-erythro-1-(Imidazol-4-yl)glycerol 3-phosphate => 3-(Imidazol-4-yl)-2-oxopropyl phosphate. D-erythro-1-(Imidazol-4-yl)glycerol 3-phosphate <=> 3-(Imidazol-4-yl)-2-oxopropyl phosphate + H2O (R03457, EC 4.2.1.19). Catalysed by imidazoleglycerol-phosphate dehydratase: SPAPADRAFT_60680.
7. 3-(Imidazol-4-yl)-2-oxopropyl phosphate <=> L-Histidinol phosphate. L-Histidinol phosphate + 2-Oxoglutarate <=> 3-(Imidazol-4-yl)-2-oxopropyl phosphate + L-Glutamate (R03243, EC 2.6.1.9). Catalysed by histidinol-phosphate aminotransferase: SPAPADRAFT_51900.
8. L-Histidinol phosphate => L-Histidinol. L-Histidinol phosphate + H2O <=> L-Histidinol + Orthophosphate (R03013, EC 3.1.3.15). Catalysed by histidinol-phosphatase (PHP family): SPAPADRAFT_52755.
9. L-Histidinol => L-Histidinal. L-Histidinol + NAD+ <=> L-Histidinal + NADH + H+ (R03012, EC 1.1.1.23). Catalysed by phosphoribosyl-ATP pyrophosphohydrolase / phosphoribosyl-AMP cyclohydrolase / histidinol dehydrogenase: HIS2.
10. L-Histidinal => L-Histidine. L-Histidinal + H2O + NAD+ <=> L-Histidine + NADH + H+ (R01163, EC 1.1.1.23). Catalysed by phosphoribosyl-ATP pyrophosphohydrolase / phosphoribosyl-AMP cyclohydrolase / histidinol dehydrogenase: HIS2.

Further reactions:
- S-(Hercyn-2-yl)-L-cysteine S-oxide => Ergothioneine. S-(Hercyn-2-yl)-L-cysteine S-oxide + Reduced acceptor <=> Ergothioneine + Pyruvate + Ammonia + Acceptor (R11023, EC 4.4.1.36). Catalysed by hercynylcysteine S-oxide lyase: SPAPADRAFT_53204.
- Imidazole-4-acetaldehyde => Imidazole-4-acetate. Imidazole-4-acetaldehyde + NAD+ + H2O <=> Imidazole-4-acetate + NADH + H+ (R04065, EC 1.2.1.3). Catalysed by aldehyde dehydrogenase (NAD+): ALD7 (SPAPADRAFT_57711), ALD5 (SPAPADRAFT_136378), SPAPADRAFT_52905, ALD2 (SPAPADRAFT_59619).
- Carnosine => beta-Alanyl-N(pi)-methyl-L-histidine. S-Adenosyl-L-methionine + Carnosine <=> S-Adenosyl-L-homocysteine + beta-Alanyl-N(pi)-methyl-L-histidine (R02144, EC 2.1.1.22). Catalysed by carnosine N-methyltransferase: SPAPADRAFT_148110.

Modules complete in this genome:
- Histidine biosynthesis, PRPP => histidine (M00026)
